AMPK signaling pathway - Bos mutus (wild yak)
KEGG pathway bom04152
Organism: Bos mutus (wild yak) (Eukaryotes > Animals > Mammals > Artiodactyla)
Genes are placed on KEGG's reference pathway by orthology. The organism may not use every step.
Class: Environmental Information Processing > Signal transduction

AMP-activated protein kinase (AMPK) is a serine threonine kinase that is highly conserved through evolution. AMPK system acts as a sensor of cellular energy status. It is activated by increases in the cellular AMP:ATP ratio caused by metabolic stresses that either interfere with ATP production (eg, deprivation for glucose or oxygen) or that accelerate ATP consumption (eg, muscle contraction). Several upstream kinases, including liver kinase B1 (LKB1), calcium/calmodulin kinase kinase-beta (CaMKK beta), and TGF-beta-activated kinase-1 (TAK-1), can activate AMPK by phosphorylating a threonine residue on its catalytic alpha-subunit. Once activated, AMPK leads to a concomitant inhibition of energy-consuming biosynthetic pathways, such as protein, fatty acid and glycogen synthesis, and activation of ATP-producing catabolic pathways, such as fatty acid oxidation and glycolysis.

## Interactions and regulation (reference wiring, genes placed by orthology)
  beta-D-Fructose 2,6-bisphosphate activates PFKP/PFKM/PFKL.
  beta-D-Fructose 2,6-bisphosphate inhibits FBP1/FBP2.
  HNF4A induces expression of G6PC2/G6PC1/G6PC3 and PCK1/PCK2.
  LEP activates LEPR.
  MAP3K7 activates PRKAA2 group (PRKAA2, PRKAA1, PRKAB1, PRKAB2, PRKAG3, PRKAG2, PRKAG1) by phosphorylation.
  PRKAA2 group inhibits ELAVL1.
  PRKAA2 group activates PFKFB1 group (PFKFB1, PFKFB2, PFKFB3, PFKFB4, 102284536 [PFKFB1]), EEF2K, PPARGC1A, MLYCD and the complex of TSC1 + TSC2 by phosphorylation.
  PRKAA2 group inhibits CRTC2, GYS2/GYS1, LIPE, HMGCR, ACACB, ACACA, MTOR/RPTOR/AKT1S1, TBC1D1 and CFTR by phosphorylation.
  PRKAA2 group indirectly activates 102266138 [CD36]/102266632 [CD36].
  PRKAA2 group indirectly inhibits SREBF1.
  CRTC2 induces expression of PCK1/PCK2 and PPARGC1A.
  EEF2K inhibits EEF2.
  ELAVL1 activates CCND1 and CCNA2/CCNA1.
  PPARGC1A changes state to PPARGC1A.
  PPARGC1A induces expression of SLC2A4.
  TBC1D1 inhibits RAB2A group (RAB2A, RAB8A, RAB10, RAB11B, RAB14).
  RAB2A group activates SLC2A4.
  SREBF1 induces expression of FASN, ACACA and SCD/SCD5.
  The complex of TSC1 + TSC2 inhibits RHEB/102267219 [RHEB].
  RHEB/102267219 [RHEB] activates MTOR/RPTOR/AKT1S1.
  MTOR/RPTOR/AKT1S1 activates RPS6KB1/RPS6KB2 and PPARG.
  MTOR/RPTOR/AKT1S1 inhibits EIF4EBP1 and ULK1.
  CREB1 group (CREB1, CREB3L4, CREB3L1, CREB3L2, CREB3L3, CREB3, CREB5) binds CRTC2.
  ADIPOQ activates ADIPOR1/ADIPOR2.
  ADIPOR1/ADIPOR2 indirectly activates Calcium cation.
  Calcium cation activates CAMKK2.
  CAMKK2 activates PRKAA2 group by phosphorylation.
  ADRA1A indirectly activates PRKAA2 group.
  The complex of STRADA/STRADB + CAB39/CAB39L + STK11 activates PRKAA2 group by phosphorylation.
  NAD+ activates SIRT1.
  FOXO1/FOXO3 changes state to FOXO1/FOXO3.
  CIDEA inhibits PRKAA2 group.
  Malonyl-CoA inhibits CPT1A/CPT1B/CPT1C.
  IGF1 activates IGF1R.
  IGF1R activates IRS1/IRS4.
  IRS1/IRS4 activates PIK3CA group (PIK3CA, PIK3CD, PIK3CB, PIK3R1, PIK3R3, PIK3R2).
  PIK3CA group activates Phosphatidylinositol-3,4,5-trisphosphate.
  Phosphatidylinositol-3,4,5-trisphosphate activates PDPK1.
  PDPK1 activates AKT2/AKT3/AKT1 by phosphorylation.
  AKT2/AKT3/AKT1 inhibits the complex of TSC1 + TSC2.
  INS activates INSR.
  INSR activates IRS1/IRS4.

## Genes
  MAP3K7 (102264816): mitogen-activated protein kinase kinase kinase 7 isoform X1 [K04427; EC 2.7.11.25]
  STK11 (102278863): serine/threonine-protein kinase STK11 isoform X4 [K07298; EC 2.7.11.1]
  CAB39 (102269403): calcium-binding protein 39 [K08272]
  CAB39L (102287075): calcium-binding protein 39-like isoform X1 [K08272]
  STRADA (102274168): STE20-related kinase adapter protein alpha isoform X1 [K08271]
  STRADB (102273173): STE20-related kinase adapter protein beta [K17532]
  LEP (102276736): leptin [K05424]
  LEPR (102269476): leptin receptor [K05062]
  CAMKK2 (102275357): calcium/calmodulin dependent protein kinase kinase 2 [K07359; EC 2.7.11.17]
  ADRA1A (102265630): alpha-1A adrenergic receptor isoform X1 [K04135]
  ADIPOQ (102271886): adiponectin, C1Q and collagen domain containing [K07296]
  ADIPOR1 (102274536): adiponectin receptor 1 [K07297]
  ADIPOR2 (102274185): adiponectin receptor 2 [K07297]
  PRKAA2 (102270414): 5'-AMP-activated protein kinase catalytic subunit alpha-2 [K07198; EC 2.7.11.31]
  PRKAA1 (102265959): 5'-AMP-activated protein kinase catalytic subunit alpha-1 isoform X1 [K07198; EC 2.7.11.31]
  PRKAB1 (102278235): 5'-AMP-activated protein kinase subunit beta-1 [K07199]
  PRKAB2 (102275377): 5'-AMP-activated protein kinase subunit beta-2 [K07199]
  PRKAG3 (102276048): 5'-AMP-activated protein kinase subunit gamma-3 isoform X5 [K07200]
  PRKAG2 (102277941): 5'-AMP-activated protein kinase subunit gamma-2 isoform X1 [K07200]
  PRKAG1 (102268424): 5'-AMP-activated protein kinase subunit gamma-1 [K07200]
  102284536: 6-phosphofructo-2-kinase/fructose-2,6-bisphosphatase 1 [K19028; EC 2.7.1.105, 3.1.3.46]
  PFKFB1 (102266564): 6-phosphofructo-2-kinase/fructose-2,6-biphosphatase 1 [K19028; EC 2.7.1.105, 3.1.3.46]
  PFKFB2 (102269141): 6-phosphofructo-2-kinase/fructose-2,6-biphosphatase 2 [K19029; EC 2.7.1.105, 3.1.3.46]
  PFKFB3 (102276469): 6-phosphofructo-2-kinase/fructose-2,6-biphosphatase 3 [K01103; EC 2.7.1.105, 3.1.3.46]
  PFKFB4 (102271677): 6-phosphofructo-2-kinase/fructose-2,6-biphosphatase 4 [K19030; EC 2.7.1.105, 3.1.3.46]
  FBP1 (102285847): fructose-1,6-bisphosphatase 1 [K03841; EC 3.1.3.11]
  FBP2 (102270280): fructose-1,6-bisphosphatase isozyme 2 [K03841; EC 3.1.3.11]
  PFKP (102269659): ATP-dependent 6-phosphofructokinase, platelet type isoform X1 [K00850; EC 2.7.1.11]
  PFKM (102285285): ATP-dependent 6-phosphofructokinase, muscle type [K00850; EC 2.7.1.11]
  PFKL (102268656): ATP-dependent 6-phosphofructokinase, liver type [K00850; EC 2.7.1.11]
  HNF4A (102273938): hepatocyte nuclear factor 4 alpha [K07292]
  G6PC2 (102275376): glucose-6-phosphatase 2 [K01084; EC 3.1.3.9]
  G6PC1 (102288249): glucose-6-phosphatase catalytic subunit 1 isoform X1 [K01084; EC 3.1.3.9]
  G6PC3 (102276125): glucose-6-phosphatase 3 isoform X1 [K01084; EC 3.1.3.9]
  PCK1 (102271756): LOW QUALITY PROTEIN: phosphoenolpyruvate carboxykinase, cytosolic [GTP] [K01596; EC 4.1.1.32]
  PCK2 (102265930): phosphoenolpyruvate carboxykinase [GTP], mitochondrial [K01596; EC 4.1.1.32]
  CRTC2 (102280934): CREB-regulated transcription coactivator 2 [K16333]
  CREB1 (102281756): cyclic AMP-responsive element-binding protein 1 isoform X1 [K05870]
  CREB3L4 (102281505): cyclic AMP-responsive element-binding protein 3-like protein 4 isoform X1 [K09048]
  CREB3L1 (102268154): cyclic AMP-responsive element-binding protein 3-like protein 1 [K09048]
  CREB3L2 (102264680): cyclic AMP-responsive element-binding protein 3-like protein 2 isoform X2 [K09048]
  CREB3L3 (102271999): cyclic AMP-responsive element-binding protein 3-like protein 3 isoform X1 [K09048]
  CREB3 (102277321): cyclic AMP-responsive element-binding protein 3 [K09048]
  CREB5 (102275204): cyclic AMP-responsive element-binding protein 5 isoform X1 [K09047]
  PPARGC1A (102275427): peroxisome proliferator-activated receptor gamma coactivator 1-alpha isoform X3 [K07202]
  ELAVL1 (102276434): ELAV like RNA binding protein 1 [K13088]
  CCND1 (102270546): G1/S-specific cyclin-D1 [K04503]
  CCNA2 (102274455): cyclin-A2 [K06627]
  CCNA1 (102276514): cyclin-A1 [K06627]
  EEF2K (102283488): eukaryotic elongation factor 2 kinase [K08292; EC 2.7.11.20]
  EEF2 (102271153): eukaryotic translation elongation factor 2 [K03234]
  FOXO1 (102284612): forkhead box protein O1 [K07201]
  FOXO3 (102287014): forkhead box protein O3 isoform X1 [K09408]
  SIRT1 (102276604): sirtuin 1 [K11411; EC 2.3.1.286]
  SLC2A4 (102272151): solute carrier family 2, facilitated glucose transporter member 4 [K07191]
  GYS2 (102272943): glycogen [starch] synthase, liver isoform X1 [K00693; EC 2.4.1.11]
  GYS1 (102278988): glycogen [starch] synthase, muscle [K00693; EC 2.4.1.11]
  LIPE (102266815): hormone-sensitive lipase isoform X2 [K07188; EC 3.1.1.79]
  HMGCR (102270355): 3-hydroxy-3-methylglutaryl-CoA reductase [K00021; EC 1.1.1.34]
  SREBF1 (102272556): LOW QUALITY PROTEIN: sterol regulatory element-binding protein 1 [K07197]
  FASN (102278267): fatty acid synthase isoform X1 [K00665; EC 2.3.1.85]
  ACACA (102284276): acetyl-CoA carboxylase 1 isoform X1 [K11262; EC 6.4.1.2, 6.3.4.14, 2.1.3.15]
  SCD (102280846): stearoyl-CoA desaturase [K00507; EC 1.14.19.1]
  SCD5 (102278642): stearoyl-CoA desaturase 5 [K00507; EC 1.14.19.1]
  ACACB (102275206): LOW QUALITY PROTEIN: acetyl-CoA carboxylase 2 [K01946; EC 6.4.1.2, 6.3.4.14, 2.1.3.15]
  MLYCD (102287264): malonyl-CoA decarboxylase, mitochondrial [K01578; EC 4.1.1.9]
  CPT1A (102265568): carnitine palmitoyltransferase 1A [K08765; EC 2.3.1.21]
  CPT1B (102269192): carnitine palmitoyltransferase 1B [K19523; EC 2.3.1.21]
  CPT1C (102287746): carnitine palmitoyltransferase 1C [K19524; EC 2.3.1.21]
  CIDEA (102283663): cell death-inducing DFFA-like effector a [K25893]
  PPP2CA (102266065): serine/threonine-protein phosphatase 2A catalytic subunit alpha isoform [K04382; EC 3.1.3.16]
  102279886: serine/threonine-protein phosphatase 2A catalytic subunit beta isoform-like [K04382; EC 3.1.3.16]
  PPP2CB (102282540): serine/threonine-protein phosphatase 2A catalytic subunit beta isoform [K04382; EC 3.1.3.16]
  102278583: serine/threonine-protein phosphatase 2A 65 kDa regulatory subunit A alpha isoform [K03456]
  PPP2R1B (102285183): serine/threonine-protein phosphatase 2A 65 kDa regulatory subunit A beta isoform isoform X2 [K03456]
  PPP2R1A (102278265): serine/threonine-protein phosphatase 2A 65 kDa regulatory subunit A alpha isoform [K03456]
  PPP2R2A (102287455): serine/threonine-protein phosphatase 2A 55 kDa regulatory subunit B alpha isoform isoform X1 [K04354]
  PPP2R2C (102272209): protein phosphatase 2, regulatory subunit B, gamma isoform X1 [K04354]
  PPP2R2B (102287363): serine/threonine-protein phosphatase 2A 55 kDa regulatory subunit B beta isoform isoform X1 [K04354]
  PPP2R2D (102287482): LOW QUALITY PROTEIN: serine/threonine-protein phosphatase 2A 55 kDa regulatory subunit B delta isoform [K04354]
  PPP2R3A (102282136): serine/threonine-protein phosphatase 2A regulatory subunit B'' subunit alpha isoform X3 [K11583]
  PPP2R3C (102270172): serine/threonine-protein phosphatase 2A regulatory subunit B'' subunit gamma isoform X2 [K11583]
  PPP2R3B (102271235): serine/threonine-protein phosphatase 2A regulatory subunit B'' subunit beta isoform X1 [K11583]
  PPP2R5A (102288145): serine/threonine-protein phosphatase 2A 56 kDa regulatory subunit alpha isoform [K11584]
  PPP2R5C (102279156): serine/threonine-protein phosphatase 2A 56 kDa regulatory subunit gamma isoform isoform X1 [K11584]
  PPP2R5B (102287801): serine/threonine-protein phosphatase 2A 56 kDa regulatory subunit beta isoform isoform X1 [K11584]
  PPP2R5D (102286395): serine/threonine-protein phosphatase 2A 56 kDa regulatory subunit delta isoform [K11584]
  PPP2R5E (102278065): serine/threonine-protein phosphatase 2A 56 kDa regulatory subunit epsilon isoform isoform X1 [K11584]
  TBC1D1 (102281547): TBC1 domain family member 1 [K18341]
  RAB2A (102282887): RAB2A, member RAS oncogene family [K07877]
  RAB8A (102287920): RAB8A, member RAS oncogene family [K07901]
  RAB10 (102286104): RAB10, member RAS oncogene family [K07903]
  RAB11B (102274264): RAB11B, member RAS oncogene family [K07905]
  RAB14 (102288154): RAB14, member RAS oncogene family [K07881]
  CFTR (102264773): cystic fibrosis transmembrane conductance regulator [K05031; EC 5.6.1.6]
  102266138: platelet glycoprotein 4 [K06259]
  102266632: platelet glycoprotein 4 [K06259]
  IGF1 (102272009): insulin-like growth factor 1 isoform X3 [K05459]
  IGF1R (102278105): insulin-like growth factor 1 receptor [K05087; EC 2.7.10.1]
  INS (102274400): insulin [K04526]
  INSR (102285317): insulin receptor isoform X1 [K04527; EC 2.7.10.1]
  IRS1 (102284664): insulin receptor substrate 1 [K16172]
  IRS4 (102273597): insulin receptor substrate 4 [K17446]
  PIK3CA (102274553): phosphatidylinositol 4,5-bisphosphate 3-kinase catalytic subunit alpha isoform [K00922; EC 2.7.1.153]
  PIK3CD (102274461): phosphatidylinositol 4,5-bisphosphate 3-kinase catalytic subunit delta isoform isoform X1 [K00922; EC 2.7.1.153]
  PIK3CB (102277548): phosphatidylinositol 4,5-bisphosphate 3-kinase catalytic subunit beta isoform [K00922; EC 2.7.1.153]
  PIK3R1 (102266922): phosphatidylinositol 3-kinase regulatory subunit alpha isoform X1 [K02649]
  PIK3R3 (102280296): phosphatidylinositol 3-kinase regulatory subunit gamma isoform X1 [K02649]
  PIK3R2 (102286868): phosphatidylinositol 3-kinase regulatory subunit beta [K02649]
  PDPK1 (102264327): 3-phosphoinositide-dependent protein kinase 1 [K06276; EC 2.7.11.1]
  AKT2 (102275199): AKT serine/threonine kinase 2 [K04456; EC 2.7.11.1]
  AKT3 (102265427): RAC-gamma serine/threonine-protein kinase isoform X1 [K04456; EC 2.7.11.1]
  AKT1 (102283212): RAC-alpha serine/threonine-protein kinase [K04456; EC 2.7.11.1]
  TSC2 (102267343): tuberin isoform X1 [K07207]
  TSC1 (102280709): hamartin isoform X1 [K07206]
  RHEB (102277658): GTP-binding protein Rheb isoform X1 [K07208]
  102267219: Ras homolog enriched in brain [K07208]
  MTOR (102281727): serine/threonine-protein kinase mTOR [K07203; EC 2.7.11.1]
  RPTOR (102285390): regulatory-associated protein of mTOR isoform X2 [K07204]
  AKT1S1 (102264796): proline-rich AKT1 substrate 1 isoform X1 [K16184]
  RPS6KB1 (102285710): ribosomal protein S6 kinase beta-1 isoform X1 [K04688; EC 2.7.11.1]
  RPS6KB2 (102271079): ribosomal protein S6 kinase beta-2 isoform X1 [K04688; EC 2.7.11.1]
  EIF4EBP1 (102278368): eukaryotic translation initiation factor 4E-binding protein 1 [K07205]
  PPARG (102265537): peroxisome proliferator activated receptor gamma [K08530]
  ULK1 (102277562): serine/threonine-protein kinase ULK1 isoform X1 [K21357; EC 2.7.11.1]

## Compounds on the reference map, across all species
NAD+; ADP; AMP; Pyruvate; Acetyl-CoA; D-Glucose; Acyl-CoA; Calcium cation; Malonyl-CoA; D-Fructose 6-phosphate; Fatty acid; D-Fructose 1,6-bisphosphate; Quercetin; beta-D-Fructose 2,6-bisphosphate; alpha-D-Glucose 6-phosphate; Cl-; Berberine; beta-D-Glucose 6-phosphate; 1-(5'-Phosphoribosyl)-5-amino-4-imidazolecarboxamide; Phosphatidylinositol-3,4,5-trisphosphate; Metformin; Epigallocatechin gallate

## Related pathways
  Glycolysis / Gluconeogenesis; Fatty acid biosynthesis; Starch and sucrose metabolism; Biosynthesis of unsaturated fatty acids; Cell cycle; Autophagy - animal; mTOR signaling pathway; PI3K-Akt signaling pathway; Insulin signaling pathway; Adipocytokine signaling pathway
